L-proline biosynthesis in Thermosynechococcus vestitus BP-1

Class: Amino-acid biosynthesis. Proteins placed by automatic annotation (unreviewed entries).

Sub-pathway: L-proline from L-glutamate 5-semialdehyde
Step 1 of 1: pyrroline-5-carboxylate reductase (EC 1.5.1.2). Genes: proC (Q8DJK6)
  L-proline + NADP(+) = (S)-1-pyrroline-5-carboxylate + NADPH + 2 H(+) [RHEA:14109]
  L-proline + NAD(+) = (S)-1-pyrroline-5-carboxylate + NADH + 2 H(+) [RHEA:14105]
